Fatty acid biosynthesis in Streptomyces showdoensis

Class: Lipid metabolism. Proteins placed by automatic annotation (unreviewed entries).

Member: beta-ketoacyl-[acyl-carrier-protein] synthase III (EC 2.3.1.180). Genes: fabH (VO63_32675, A0A2P2GDZ8), fabH (VO63_04805, A0A2P2GTF5)
  malonyl-[ACP] + acetyl-CoA + H(+) = 3-oxobutanoyl-[ACP] + CO2 + CoA [RHEA:12080]
Member: 3-oxoacyl-[acyl-carrier-protein] reductase (EC 1.1.1.100). Genes: VO63_13420 (A0A2P2GPK8)
  a (3R)-hydroxyacyl-[ACP] + NADP(+) = a 3-oxoacyl-[ACP] + NADPH + H(+) [RHEA:17397]
Member: beta-ketoacyl-[acyl-carrier-protein] synthase I (EC 2.3.1.41); beta-ketoacyl-[acyl-carrier-protein] synthase II (EC 2.3.1.179). Genes: VO63_04795 (A0A2P2GTH5)
  a fatty acyl-[ACP] + malonyl-[ACP] + H(+) = a 3-oxoacyl-[ACP] + holo-[ACP] + CO2 [RHEA:22836]
  (9Z)-hexadecenoyl-[ACP] + malonyl-[ACP] + H(+) = 3-oxo-(11Z)-octadecenoyl-[ACP] + holo-[ACP] + CO2 [RHEA:55040]
Other members. Genes: acpP (VO63_04800, A0A2P2GTF4)
